FMN biosynthesis in Thermomonospora cellulosilytica

Class: Cofactor biosynthesis. Proteins placed by automatic annotation (unreviewed entries).

Sub-pathway: FMN from riboflavin (ATP route)
Step 1 of 1: riboflavin kinase (EC 2.7.1.26); FAD synthase (EC 2.7.7.2). Genes: HNR21_005873 (A0A7W3RBK6)
  riboflavin + ATP = FMN + ADP + H(+) [RHEA:14357]
  FMN + ATP + H(+) = FAD + diphosphate [RHEA:17237]
